L-serine biosynthesis in Lepisosteus oculatus

Class: Amino-acid biosynthesis. Proteins placed by automatic annotation (unreviewed entries).

Sub-pathway: L-serine from 3-phospho-D-glycerate
Step 1 of 3: phosphoglycerate dehydrogenase (EC 1.1.1.95). Genes: ENSLOCG00000007973.1 (W5MMS6)
  (2R)-3-phosphoglycerate + NAD(+) = 3-phosphooxypyruvate + NADH + H(+) [RHEA:12641]
Step 2 of 3: phosphoserine transaminase (EC 2.6.1.52). Genes: ENSLOCG00000009885.1 (W5MUM4)
  O-phospho-L-serine + 2-oxoglutarate = 3-phosphooxypyruvate + L-glutamate [RHEA:14329]
  4-(phosphooxy)-L-threonine + 2-oxoglutarate = (R)-3-hydroxy-2-oxo-4-phosphooxybutanoate + L-glutamate [RHEA:16573]
Step 3 of 3: phosphoserine phosphatase (EC 3.1.3.3). Genes: ENSLOCG00000004152.1 (W5M9A9)
  O-phospho-D-serine + H2O = D-serine + phosphate [RHEA:24873]
  O-phospho-L-serine + H2O = L-serine + phosphate [RHEA:21208]
